A KEGG organism pathway
Organism: Methanobrevibacter millerae (Prokaryotes > Archaea > Methanobacteriota > Methanobrevibacter)
Derived from the reference map by orthology, which does not show that the pathway is active here.

## Reaction sequence 1
Step 1: CO2 => Formylmethanofuran. Formylmethanofuran + 2 Oxidized ferredoxin + H2O <=> Methanofuran + 2 Reduced ferredoxin + CO2 + 2 H+ (R03015, EC 1.2.7.12). Catalysed by formylmethanofuran dehydrogenase subunit A: fwdA (sm9_2173); formylmethanofuran dehydrogenase subunit B: fwdB (sm9_2174); formylmethanofuran dehydrogenase subunit C: fwdC (sm9_2172); formylmethanofuran dehydrogenase subunit D: fwdD (sm9_2175); 4Fe-4S ferredoxin: fwdH (sm9_2178); 4Fe-4S ferredoxin: fwdF (sm9_2177), sm9_1704; 4Fe-4S ferredoxin: fwdG (sm9_2176).
Step 2: Formylmethanofuran => 5-Formyl-5,6,7,8-tetrahydromethanopterin. Formylmethanofuran + 5,6,7,8-Tetrahydromethanopterin <=> Methanofuran + 5-Formyl-5,6,7,8-tetrahydromethanopterin (R03390, EC 2.3.1.101). Catalysed by formylmethanofuran--tetrahydromethanopterin N-formyltransferase: ftr1 (sm9_0727), ftr2 (sm9_2108).
Step 3: 5-Formyl-5,6,7,8-tetrahydromethanopterin <=> 5,10-Methenyltetrahydromethanopterin. 5,10-Methenyltetrahydromethanopterin + H2O <=> 5-Formyl-5,6,7,8-tetrahydromethanopterin + H+ (R03464, EC 3.5.4.27). Catalysed by methenyltetrahydromethanopterin cyclohydrolase: mch (sm9_1330).
Step 4: 5,10-Methenyltetrahydromethanopterin => 5,10-Methylenetetrahydromethanopterin. 5,10-Methylenetetrahydromethanopterin + Coenzyme F420 + H+ <=> 5,10-Methenyltetrahydromethanopterin + Reduced coenzyme F420 (R04456, EC 1.5.98.1). Catalysed by methylenetetrahydromethanopterin dehydrogenase: mtd2 (sm9_1352), mtd1 (sm9_0086). Alternatively: 5,10-Methenyltetrahydromethanopterin + Hydrogen <=> 5,10-Methylenetetrahydromethanopterin + H+ (R04455, EC 1.12.98.2). Catalysed by 5,10-methenyltetrahydromethanopterin hydrogenase: hmd1 (sm9_0397), hmd2 (sm9_1140).
Step 5: 5,10-Methylenetetrahydromethanopterin => 5-Methyl-5,6,7,8-tetrahydromethanopterin. 5,10-Methylenetetrahydromethanopterin + Reduced coenzyme F420 <=> 5-Methyl-5,6,7,8-tetrahydromethanopterin + Coenzyme F420 (R04464, EC 1.5.98.2). Catalysed by 5,10-methylenetetrahydromethanopterin reductase: mer (sm9_0419).
Step 6: 5-Methyl-5,6,7,8-tetrahydromethanopterin + Coenzyme M <=> 2-(Methylthio)ethanesulfonate. 5-Methyl-5,6,7,8-tetrahydromethanopterin + Coenzyme M + 2 Sodium cation(side 1) <=> 5,6,7,8-Tetrahydromethanopterin + 2-(Methylthio)ethanesulfonate + 2 Sodium cation(side 2) (R04347, EC 7.2.1.4). Catalysed by tetrahydromethanopterin S-methyltransferase subunit A: mtrA2 (sm9_0659), mtrA1 (sm9_2022); tetrahydromethanopterin S-methyltransferase subunit B: mtrB (sm9_2023); tetrahydromethanopterin S-methyltransferase subunit C: mtrC (sm9_2024); tetrahydromethanopterin S-methyltransferase subunit D: mtrD (sm9_2025); tetrahydromethanopterin S-methyltransferase subunit E: mtrE (sm9_2026); tetrahydromethanopterin S-methyltransferase subunit F: mtrF (sm9_2021); tetrahydromethanopterin S-methyltransferase subunit G: mtrG (sm9_2020); tetrahydromethanopterin S-methyltransferase subunit H: mtrH1 (sm9_2019), mtrH2 (sm9_1915).
Step 7: 2-(Methylthio)ethanesulfonate + Coenzyme B => Methane + Coenzyme M 7-mercaptoheptanoylthreonine-phosphate heterodisulfide. Coenzyme B + 2-(Methylthio)ethanesulfonate <=> Coenzyme M 7-mercaptoheptanoylthreonine-phosphate heterodisulfide + Methane (R04541, EC 2.8.4.1). Catalysed by methyl-coenzyme M reductase alpha subunit: mrtA (sm9_1353), mcrA (sm9_2027); methyl-coenzyme M reductase beta subunit: mrtB (sm9_1356), mcrB (sm9_2031); methyl-coenzyme M reductase gamma subunit: mrtG (sm9_1354), mcrG (sm9_2028).
Step 8: Coenzyme M 7-mercaptoheptanoylthreonine-phosphate heterodisulfide => Coenzyme B + Coenzyme M. Coenzyme B + Coenzyme M + 2 Oxidized ferredoxin <=> Coenzyme M 7-mercaptoheptanoylthreonine-phosphate heterodisulfide + 2 Reduced ferredoxin + 2 H+ (R11931, EC 1.8.7.3). Catalysed by heterodisulfide reductase subunit A2: hdrA2 (sm9_2251); heterodisulfide reductase subunit B2: hdrB3 (sm9_1716); heterodisulfide reductase subunit C2: hdrC2 (sm9_1717); heterodisulfide reductase subunit A1: hdrA1 (sm9_0984); heterodisulfide reductase subunit B1: hdrB1 (sm9_0983); heterodisulfide reductase subunit C1: hdrC1 (sm9_0982). Alternatively: Coenzyme B + Coenzyme M + 2 Coenzyme F420 + 2 Reduced ferredoxin + 2 H+ <=> Coenzyme M 7-mercaptoheptanoylthreonine-phosphate heterodisulfide + 2 Reduced coenzyme F420 + 2 Oxidized ferredoxin (R11928, EC 1.8.98.4). Catalysed by heterodisulfide reductase subunit A2: hdrA2; heterodisulfide reductase subunit B2: hdrB3; heterodisulfide reductase subunit C2: hdrC2. Alternatively: Coenzyme B + Coenzyme M + 2 Reduced ferredoxin + 2 H+ <=> Coenzyme M 7-mercaptoheptanoylthreonine-phosphate heterodisulfide + 2 Oxidized ferredoxin + 2 Hydrogen (R11943, EC 1.8.98.5). Catalysed by heterodisulfide reductase subunit A2: hdrA2; heterodisulfide reductase subunit B2: hdrB3; heterodisulfide reductase subunit C2: hdrC2; F420-non-reducing hydrogenase large subunit: mvhA (sm9_2011); F420-non-reducing hydrogenase iron-sulfur subunit: mvhD (sm9_2013), flpD (sm9_1348); F420-non-reducing hydrogenase small subunit: mvhG (sm9_2012). Alternatively: Coenzyme B + Coenzyme M + 2 Reduced ferredoxin + 2 CO2 + 2 H+ <=> Coenzyme M 7-mercaptoheptanoylthreonine-phosphate heterodisulfide + 2 Oxidized ferredoxin + 2 Formate (R11944, EC 1.8.98.6). Catalysed by formate dehydrogenase (coenzyme F420) beta subunit: flpB (sm9_1349), fdhB (sm9_2182); heterodisulfide reductase subunit A2: hdrA2; heterodisulfide reductase subunit B2: hdrB3; heterodisulfide reductase subunit C2: hdrC2; F420-non-reducing hydrogenase iron-sulfur subunit: mvhD, flpD; formate dehydrogenase (coenzyme F420) alpha subunit: fdhA (sm9_2183), flpA (sm9_1350).

## Reaction sequence 2
Step 1: 2-Oxoglutarate + Acetyl-CoA => (R)-2-Hydroxybutane-1,2,4-tricarboxylate. Acetyl-CoA + H2O + 2-Oxoglutarate <=> (R)-2-Hydroxybutane-1,2,4-tricarboxylate + CoA (R00271, EC 2.3.3.14). Catalysed by methanogen homocitrate synthase: aksA (sm9_2160).
Step 2: (R)-2-Hydroxybutane-1,2,4-tricarboxylate => (Z)-But-1-ene-1,2,4-tricarboxylate. (R)-2-Hydroxybutane-1,2,4-tricarboxylate <=> (Z)-But-1-ene-1,2,4-tricarboxylate + H2O (R03444, EC 4.2.1.114). Catalysed by methanogen homoaconitase large subunit: aksD (sm9_2161); methanogen homoaconitase small subunit: aksE (sm9_1773).
Step 3: (Z)-But-1-ene-1,2,4-tricarboxylate => Homoisocitrate. Homoisocitrate <=> (Z)-But-1-ene-1,2,4-tricarboxylate + H2O (R04371, EC 4.2.1.114). Catalysed by methanogen homoaconitase large subunit: aksD; methanogen homoaconitase small subunit: aksE.
* Alternative to steps 2-3: (R)-2-Hydroxybutane-1,2,4-tricarboxylate <=> Homoisocitrate (R09720, EC 4.2.1.114). Catalysed by methanogen homoaconitase large subunit: aksD; methanogen homoaconitase small subunit: aksE.
Step 4: Homoisocitrate => 2-Oxoadipate. Homoisocitrate + NAD+ <=> 2-Oxoadipate + CO2 + NADH + H+ (R01934, EC 1.1.1.87). Catalysed by methanogen homoisocitrate dehydrogenase: aksF (sm9_0644).
Step 5: 2-Oxoadipate + Acetyl-CoA => (R)-(Homo)2-citrate. 2-Oxoadipate + Acetyl-CoA + H2O <=> (R)-(Homo)2-citrate + CoA (R08331, EC 2.3.3.-). Catalysed by methanogen homocitrate synthase: aksA.
Step 6: (R)-(Homo)2-citrate => cis-(Homo)2-aconitate. (R)-(Homo)2-citrate <=> cis-(Homo)2-aconitate + H2O (R10392, EC 4.2.1.114). Catalysed by methanogen homoaconitase large subunit: aksD; methanogen homoaconitase small subunit: aksE.
Step 7: cis-(Homo)2-aconitate => (-)-threo-Iso(homo)2-citrate. cis-(Homo)2-aconitate + H2O <=> (-)-threo-Iso(homo)2-citrate (R10393, EC 4.2.1.114). Catalysed by methanogen homoaconitase large subunit: aksD; methanogen homoaconitase small subunit: aksE.
* Alternative to steps 6-7: (R)-(Homo)2-citrate <=> (-)-threo-Iso(homo)2-citrate (R10391, EC 4.2.1.114). Catalysed by methanogen homoaconitase large subunit: aksD; methanogen homoaconitase small subunit: aksE.
Step 8: (-)-threo-Iso(homo)2-citrate => 2-Oxopimelate. (-)-threo-Iso(homo)2-citrate + NAD+ <=> 2-Oxopimelate + CO2 + NADH + H+ (R08214, EC 1.1.1.-). Catalysed by methanogen homoisocitrate dehydrogenase: aksF.
Step 9: 2-Oxopimelate + Acetyl-CoA => (R)-(Homo)3-citrate. 2-Oxopimelate + Acetyl-CoA + H2O <=> (R)-(Homo)3-citrate + CoA (R08332, EC 2.3.3.-). Catalysed by methanogen homocitrate synthase: aksA.
Step 10: (R)-(Homo)3-citrate => cis-(Homo)3-aconitate. (R)-(Homo)3-citrate <=> cis-(Homo)3-aconitate + H2O (R10395, EC 4.2.1.114). Catalysed by methanogen homoaconitase large subunit: aksD; methanogen homoaconitase small subunit: aksE.
Step 11: cis-(Homo)3-aconitate => (-)-threo-Iso(homo)3-citrate. cis-(Homo)3-aconitate + H2O <=> (-)-threo-Iso(homo)3-citrate (R10396, EC 4.2.1.114). Catalysed by methanogen homoaconitase large subunit: aksD; methanogen homoaconitase small subunit: aksE.
* Alternative to steps 10-11: (R)-(Homo)3-citrate <=> (-)-threo-Iso(homo)3-citrate (R10394, EC 4.2.1.114). Catalysed by methanogen homoaconitase large subunit: aksD; methanogen homoaconitase small subunit: aksE.
Step 12: (-)-threo-Iso(homo)3-citrate => 2-Oxosuberate. (-)-threo-Iso(homo)3-citrate + NAD+ <=> 2-Oxosuberate + CO2 + NADH + H+ (R08215, EC 1.1.1.-). Catalysed by methanogen homoisocitrate dehydrogenase: aksF.

## Reaction sequence 3
Step 1: 5-Amino-6-(1-D-ribitylamino)uracil => 5-Amino-5-(4-hydroxybenzyl)-6-(D-ribitylimino)-5,6-dihydrouracil. 5-Amino-6-(1-D-ribitylamino)uracil + L-Tyrosine + S-Adenosyl-L-methionine <=> 5-Amino-5-(4-hydroxybenzyl)-6-(D-ribitylimino)-5,6-dihydrouracil + Iminoglycine + L-Methionine + 5'-Deoxyadenosine (R12161, EC 2.5.1.147). Catalysed by 5-amino-6-(D-ribitylamino)uracil---L-tyrosine 4-hydroxyphenyl transferase: cofH (sm9_0991).
Step 2: 5-Amino-5-(4-hydroxybenzyl)-6-(D-ribitylimino)-5,6-dihydrouracil => 7,8-Didemethyl-8-hydroxy-5-deazariboflavin. 5-Amino-5-(4-hydroxybenzyl)-6-(D-ribitylimino)-5,6-dihydrouracil + S-Adenosyl-L-methionine <=> 7,8-Didemethyl-8-hydroxy-5-deazariboflavin + Ammonia + L-Methionine + 5'-Deoxyadenosine (R12162, EC 4.3.1.32). Catalysed by 7,8-didemethyl-8-hydroxy-5-deazariboflavin synthase: cofG (sm9_2047).
Step 3: New starting compound: (2S)-2-Phospholactate => (2S)-Lactyl-2-diphospho-5'-guanosine. (2S)-2-Phospholactate + GTP <=> (2S)-Lactyl-2-diphospho-5'-guanosine + Diphosphate (R09397, EC 2.7.7.68). Catalysed by 2-phospho-L-lactate/phosphoenolpyruvate guanylyltransferase: cofC (sm9_0770).
Step 4: (2S)-Lactyl-2-diphospho-5'-guanosine + 7,8-Didemethyl-8-hydroxy-5-deazariboflavin => Coenzyme F420-0. 7,8-Didemethyl-8-hydroxy-5-deazariboflavin + (2S)-Lactyl-2-diphospho-5'-guanosine <=> Coenzyme F420-0 + GMP (R09398, EC 2.7.8.28). Catalysed by LPPG:FO 2-phospho-L-lactate transferase: cofD (sm9_1937).
Step 5: Coenzyme F420-0 => Coenzyme F420-1. Coenzyme F420-0 + GTP + L-Glutamate <=> Coenzyme F420-1 + GDP + Orthophosphate (R09399, EC 6.3.2.31). Catalysed by coenzyme F420-0:L-glutamate ligase / coenzyme F420-1:gamma-L-glutamate ligase: cofE2 (sm9_1938).
Step 6: Coenzyme F420-1 => Coenzyme F420. Coenzyme F420-1 + GTP + L-Glutamate <=> Coenzyme F420 + GDP + Orthophosphate (R09400, EC 6.3.2.34). Catalysed by coenzyme F420-0:L-glutamate ligase / coenzyme F420-1:gamma-L-glutamate ligase: cofE2.

## Reaction sequence 4 (genes listed for only part of it)
Step 1: Phosphoenolpyruvate => (2R)-O-Phospho-3-sulfolactate. (2R)-O-Phospho-3-sulfolactate <=> Sulfite + Phosphoenolpyruvate (R07476, EC 4.4.1.19). Catalysed by phosphosulfolactate synthase: comA (sm9_0980).
Step 2: (2R)-O-Phospho-3-sulfolactate => (2R)-3-Sulfolactate. (2R)-O-Phospho-3-sulfolactate + H2O <=> (2R)-3-Sulfolactate + Orthophosphate (R05789, EC 3.1.3.71). Catalysed by 2-phosphosulfolactate phosphatase: comB (sm9_2035).
Step 3: (2R)-3-Sulfolactate => 3-Sulfopyruvate. (2R)-3-Sulfolactate + NAD+ <=> 3-Sulfopyruvate + NADH + H+ (R07136, EC 1.1.1.337, 1.1.1.37). Catalysed by malate dehydrogenase: mdh (sm9_1029); L-2-hydroxycarboxylate dehydrogenase (NAD+): comC (sm9_2052).
Step 4: 3-Sulfopyruvate => Sulfoacetaldehyde. 3-Sulfopyruvate <=> Sulfoacetaldehyde + CO2 (R05774, EC 4.1.1.79). Catalysed by sulfopyruvate decarboxylase subunit alpha: comD (sm9_0990); sulfopyruvate decarboxylase subunit beta: comE (sm9_0989).
Step 5: Sulfoacetaldehyde => Coenzyme M. Reaction R09153. No gene is listed for this step.

## Reaction sequence 5 (genes listed for only part of it)
Step 1: D-Glyceraldehyde 3-phosphate => (5-Formylfuran-3-yl)methyl phosphate. (5-Formylfuran-3-yl)methyl phosphate + Orthophosphate + 2 H2O <=> 2 D-Glyceraldehyde 3-phosphate (R10935, EC 4.2.3.153). Catalysed by (5-formylfuran-3-yl)methyl phosphate synthase: sm9_1400.
Step 2: (5-Formylfuran-3-yl)methyl phosphate => [5-(Aminomethyl)furan-3-yl]methyl phosphate. Reaction R11038. No gene is listed for this step.
Step 3: [5-(Aminomethyl)furan-3-yl]methyl phosphate => [5-(Aminomethyl)furan-3-yl]methyl diphosphate. [5-(Aminomethyl)furan-3-yl]methyl phosphate + ATP <=> [5-(Aminomethyl)furan-3-yl]methyl diphosphate + ADP (R11039, EC 2.7.4.31). Catalysed by 5-(aminomethyl)-3-furanmethanol phosphate kinase: sm9_0371.
Step 4: New starting compound: L-Tyrosine => Tyramine. L-Tyrosine <=> Tyramine + CO2 (R00736, EC 4.1.1.25). Catalysed by tyrosine decarboxylase / aspartate 1-decarboxylase: mfnA (sm9_1948).
Step 5: Tyramine => gamma-Glutamyltyramine. ATP + Tyramine + L-Glutamate <=> ADP + Orthophosphate + gamma-Glutamyltyramine (R10902, EC 6.3.4.24). Catalysed by tyramine---L-glutamate ligase: sm9_1779.
Step 6: [5-(Aminomethyl)furan-3-yl]methyl diphosphate + gamma-Glutamyltyramine => (4-{4-[2-(gamma-L-Glutamylamino)ethyl]phenoxymethyl}furan-2-yl)methanamine. [5-(Aminomethyl)furan-3-yl]methyl diphosphate + gamma-Glutamyltyramine <=> (4-{4-[2-(gamma-L-Glutamylamino)ethyl]phenoxymethyl}furan-2-yl)methanamine + Diphosphate (R11040, EC 2.5.1.131). Catalysed by (4-(4-[2-(gamma-L-glutamylamino)ethyl]phenoxymethyl)furan-2-yl)methanamine synthase: sm9_1778.

## Reaction sequence 6 (genes listed for only part of it)
Step 1: 3-Phospho-D-glycerate => 3-Phosphonooxypyruvate. 3-Phospho-D-glycerate + NAD+ <=> 3-Phosphonooxypyruvate + NADH + H+ (R01513, EC 1.1.1.95). Catalysed by D-3-phosphoglycerate dehydrogenase / 2-oxoglutarate reductase: serA (sm9_0553).
Step 2: 3-Phosphonooxypyruvate => O-Phospho-L-serine. Reaction R04173. No gene is listed for this step.
Step 3: O-Phospho-L-serine => L-Serine. O-Phospho-L-serine + H2O <=> L-Serine + Orthophosphate (R00582, EC 3.1.3.3). Catalysed by phosphoserine phosphatase: serB (sm9_2157).

## Further reactions
* Glycine => L-Serine. 5,10-Methylenetetrahydrofolate + Glycine + H2O <=> Tetrahydrofolate + L-Serine (R00945, EC 2.1.2.1). Catalysed by glycine hydroxymethyltransferase: glyA (sm9_2249).
* 2-Phospho-D-glycerate <=> Phosphoenolpyruvate. 2-Phospho-D-glycerate <=> Phosphoenolpyruvate + H2O (R00658, EC 4.2.1.11). Catalysed by enolase 1/2/3: eno (sm9_1645).
* Oxaloacetate => (S)-Malate. (S)-Malate + NAD+ <=> Oxaloacetate + NADH + H+ (R00342, EC 1.1.1.37). Catalysed by malate dehydrogenase: mdh.
* Acetate <=> Acetyl-CoA. ATP + Acetate + CoA <=> AMP + Diphosphate + Acetyl-CoA (R00235, EC 6.2.1.1). Catalysed by acetyl-CoA synthetase: acsA (sm9_0695).
* Glycerone phosphate <=> D-Fructose 1,6-bisphosphate. D-Fructose 1,6-bisphosphate <=> Glycerone phosphate + D-Glyceraldehyde 3-phosphate (R01068, EC 4.1.2.13). Catalysed by fructose 1,6-bisphosphate aldolase/phosphatase: fbp (sm9_0356); fructose-bisphosphate aldolase / 2-amino-3,7-dideoxy-D-threo-hept-6-ulosonate synthase: sm9_1016.
* D-Fructose 1,6-bisphosphate => D-Fructose 6-phosphate. D-Fructose 1,6-bisphosphate + H2O <=> D-Fructose 6-phosphate + Orthophosphate (R00762, EC 3.1.3.11). Catalysed by fructose 1,6-bisphosphate aldolase/phosphatase: fbp.
* D-Ribulose 5-phosphate + Formaldehyde <=> D-arabino-Hex-3-ulose 6-phosphate (R05338, EC 4.1.2.43). Catalysed by 3-hexulose-6-phosphate synthase: sm9_0586; bifunctional enzyme Fae/Hps: sm9_0074.
* D-arabino-Hex-3-ulose 6-phosphate <=> D-Fructose 6-phosphate (R05339, EC 5.3.1.27). Catalysed by 6-phospho-3-hexuloisomerase: hxlB (sm9_2187).
* CO2 <=> CO. CO + H2O + 2 Oxidized ferredoxin <=> CO2 + 2 Reduced ferredoxin + 2 H+ (R07157, EC 1.2.7.4). Catalysed by anaerobic carbon-monoxide dehydrogenase iron sulfur subunit: porE (sm9_0403).
* L-Serine => 5,10-Methylenetetrahydromethanopterin. L-Serine + 5,6,7,8-Tetrahydromethanopterin <=> 5,10-Methylenetetrahydromethanopterin + Glycine + H2O (R09099, EC 2.1.2.1). Catalysed by glycine hydroxymethyltransferase: glyA.
* 2-Phospho-D-glycerate <=> 3-Phospho-D-glycerate (R01518, EC 5.4.2.12). Catalysed by 2,3-bisphosphoglycerate-independent phosphoglycerate mutase: apgM2 (sm9_0897), apgM1 (sm9_0312).
* Phosphoenolpyruvate => Enolpyruvoyl-2-diphospho-5'-guanosine. Phosphoenolpyruvate + GTP <=> Enolpyruvoyl-2-diphospho-5'-guanosine + Diphosphate (R12646, EC 2.7.7.105). Catalysed by 2-phospho-L-lactate/phosphoenolpyruvate guanylyltransferase: cofC.
* Enolpyruvoyl-2-diphospho-5'-guanosine + 7,8-Didemethyl-8-hydroxy-5-deazariboflavin => Dehydro coenzyme F420-0. Enolpyruvoyl-2-diphospho-5'-guanosine + 7,8-Didemethyl-8-hydroxy-5-deazariboflavin <=> GMP + Dehydro coenzyme F420-0 (R12648, EC 2.7.8.28). Catalysed by LPPG:FO 2-phospho-L-lactate transferase: cofD.
* Formate => CO2. Formate + Coenzyme F420 <=> CO2 + Reduced coenzyme F420 (R10797, EC 1.17.98.3). Catalysed by formate dehydrogenase (coenzyme F420) beta subunit: flpB, fdhB; formate dehydrogenase (coenzyme F420) alpha subunit: fdhA, flpA.
* Formylmethanofuran => Formate. Formylmethanofuran + H2O <=> Formate + Methanofuran (R08060, EC 1.2.7.12). Catalysed by formylmethanofuran dehydrogenase subunit A: fwdA; formylmethanofuran dehydrogenase subunit B: fwdB; formylmethanofuran dehydrogenase subunit C: fwdC; formylmethanofuran dehydrogenase subunit D: fwdD; 4Fe-4S ferredoxin: fwdH; 4Fe-4S ferredoxin: fwdF, sm9_1704; 4Fe-4S ferredoxin: fwdG.
* Links Coenzyme M + 5-Methyl-H4SPT and 2-(Methylthio)ethanesulfonate + Tetrahydrosarcinapterin. 5-Methyl-H4SPT + Coenzyme M + 2 Sodium cation(side 1) <=> Tetrahydrosarcinapterin + 2-(Methylthio)ethanesulfonate + 2 Sodium cation(side 2) (R12291, EC 7.2.1.4). Catalysed by tetrahydromethanopterin S-methyltransferase subunit A: mtrA2, mtrA1; tetrahydromethanopterin S-methyltransferase subunit B: mtrB; tetrahydromethanopterin S-methyltransferase subunit C: mtrC; tetrahydromethanopterin S-methyltransferase subunit D: mtrD; tetrahydromethanopterin S-methyltransferase subunit E: mtrE; tetrahydromethanopterin S-methyltransferase subunit F: mtrF; tetrahydromethanopterin S-methyltransferase subunit G: mtrG; tetrahydromethanopterin S-methyltransferase subunit H: mtrH1, mtrH2.
* Acetyl-CoA => Pyruvate. 2 Reduced ferredoxin + Acetyl-CoA + CO2 + 2 H+ <=> 2 Oxidized ferredoxin + Pyruvate + CoA (R01196, EC 1.2.7.1). Catalysed by pyruvate ferredoxin oxidoreductase alpha subunit: porA (sm9_0405); pyruvate ferredoxin oxidoreductase beta subunit: porB (sm9_0404); pyruvate ferredoxin oxidoreductase delta subunit: porD (sm9_0406); pyruvate ferredoxin oxidoreductase gamma subunit: porC (sm9_0407).
* Pyruvate => Phosphoenolpyruvate. ATP + Pyruvate + H2O <=> AMP + Phosphoenolpyruvate + Orthophosphate (R00199, EC 2.7.9.2). Catalysed by pyruvate, water dikinase: ppsA (sm9_1949).
* Coenzyme F420 => Reduced coenzyme F420. Coenzyme F420 + Hydrogen <=> Reduced coenzyme F420 (R03025, EC 1.12.98.1). Catalysed by coenzyme F420 hydrogenase subunit alpha: frhA (sm9_0191); coenzyme F420 hydrogenase subunit beta: frhB1 (sm9_0194), frhB2 (sm9_1453); coenzyme F420 hydrogenase subunit delta: frhD1 (sm9_0190), frhD2 (sm9_0192); coenzyme F420 hydrogenase subunit gamma: frhG (sm9_0193).
* 5,6,7,8-Tetrahydromethanopterin + Formaldehyde => 5,10-Methylenetetrahydromethanopterin. 5,6,7,8-Tetrahydromethanopterin + Formaldehyde <=> 5,10-Methylenetetrahydromethanopterin + H2O (R08058, EC 4.2.1.147). Catalysed by bifunctional enzyme Fae/Hps: sm9_0074.
* Methylamine => N-Methyl-L-glutamate. Methylamine + L-Glutamate <=> Ammonia + N-Methyl-L-glutamate (R01586, EC 2.1.1.21). Catalysed by methylamine---glutamate N-methyltransferase subunit A: sm9_1451; methylamine---glutamate N-methyltransferase subunit B: gltB (sm9_1452); methylamine---glutamate N-methyltransferase subunit C: gltA (sm9_1454), sm9_1163.

## Other genes on the map
* atwA1 (sm9_1384): methyl-coenzyme M reductase component A2 AtwA1 [K00400]
* atwA2 (sm9_1934): methyl-coenzyme M reductase component A2 AtwA2 [K00400]
* mcrC (sm9_2029): methyl-coenzyme M reductase C subunit McrC [K03421]
* mrtD (sm9_1355): methyl-coenzyme M reductase II D subunit MrtD [K03422]
* mcrD (sm9_2030): methyl-coenzyme M reductase D subunit McrD [K03422]

## Compounds on the reference map, across all species
CO2; Pyruvate; Acetyl-CoA; Acetate; Oxaloacetate; Glycine; Glyoxylate; Formate; L-Serine; Formaldehyde; Phosphoenolpyruvate; L-Tyrosine; D-Fructose 6-phosphate; Tetrahydrofolate; Glycerone phosphate; D-Glyceraldehyde 3-phosphate; Methanol; 5,10-Methylenetetrahydrofolate; (S)-Malate; Hydroxypyruvate; Glycerone; 3-Phospho-D-glycerate; D-Ribulose 5-phosphate; Methylamine; Acetyl phosphate; D-Xylulose 5-phosphate; CO; D-Glycerate; 2-Oxoadipate; D-Fructose 1,6-bisphosphate; Tyramine; Dimethylamine; Trimethylamine; Sulfoacetaldehyde; 2-Phospho-D-glycerate; Methanofuran; Coenzyme F420; Formylmethanofuran; O-Phospho-L-serine; S-Formylglutathione; N-Methyl-L-glutamate; Reduced coenzyme F420; Trimethylamine N-oxide; 5,6,7,8-Tetrahydromethanopterin; 5-Formyl-5,6,7,8-tetrahydromethanopterin; Methane; 3-Phosphonooxypyruvate; Coenzyme M; 2-(Methylthio)ethanesulfonate; 5,10-Methenyltetrahydromethanopterin; L-Malyl-CoA; 5,10-Methylenetetrahydromethanopterin; 5-Methyl-5,6,7,8-tetrahydromethanopterin; Coenzyme B; 5-Amino-6-(1-D-ribitylamino)uracil; Coenzyme M 7-mercaptoheptanoylthreonine-phosphate heterodisulfide; 3-Sulfopyruvate; D-arabino-Hex-3-ulose 6-phosphate; (2R)-O-Phospho-3-sulfolactate; (2R)-3-Sulfolactate; S-(Hydroxymethyl)glutathione; (R)-(Homo)2-citrate; 2-Oxopimelate; 2-Oxosuberate; 7-Oxoheptanoic acid; 7-Mercaptoheptanoic acid; 7-Mercaptoheptanoylthreonine; (-)-threo-Iso(homo)2-citrate; (R)-(Homo)3-citrate; (-)-threo-Iso(homo)3-citrate; 5-Methyl-H4SPT; Tetrahydrosarcinapterin; Coenzyme F420-3; Coenzyme F420-1; Coenzyme F420-0; 7,8-Didemethyl-8-hydroxy-5-deazariboflavin; (2S)-Lactyl-2-diphospho-5'-guanosine; (2S)-2-Phospholactate; cis-(Homo)2-aconitate; cis-(Homo)3-aconitate; gamma-Glutamyltyramine; (5-Formylfuran-3-yl)methyl phosphate; [5-(Aminomethyl)furan-3-yl]methyl phosphate; [5-(Aminomethyl)furan-3-yl]methyl diphosphate; (4-{4-[2-(gamma-L-Glutamylamino)ethyl]phenoxymethyl}furan-2-yl)methanamine; 5-Amino-5-(4-hydroxybenzyl)-6-(D-ribitylimino)-5,6-dihydrouracil; Dehydro coenzyme F420-0; Enolpyruvoyl-2-diphospho-5'-guanosine

This pathway is Methane metabolism - Methanobrevibacter millerae.
KEGG pathway mmil00680
Class: Metabolism > Energy metabolism

Methane is metabolized principally by methanotrophs and methanogens in the global carbon cycle. Methanotrophs consume methane as the only source of carbon, while methanogens produce methane as a metabolic byproduct. Methylotrophs, which are microorganisms that can obtain energy for growth by oxidizing one-carbon compounds, such as methanol and methane, are situated between methanotrophs and methanogens. Methanogens can obtain energy for growth by converting a limited number of substrates to methane under anaerobic conditions. Three types of methanogenic pathways are known: CO2 to methane, methanol to methane, and acetate to methane. Methanogens use 2-mercaptoethanesulfonate (CoM; coenzyme M) as the terminal methyl carrier in methanogenesis and have four enzymes for CoM biosynthesis. Coenzyme B-Coenzyme M heterodisulfide reductase (Hdr), requiring for the final reaction steps of methanogenic pathway, is divided into two types: cytoplasmic HdrABC in most methanogens and membrane-bound HdrED in Methanosarcina species. In methanotrophs and methyltrophs methane is oxidized to form formaldehyde, which is at the diverging point for further oxidation to CO2 for energy source and assimilation for biosynthesis. There are three pathways that convert formaldehyde to C2 or C3 compounds: serine pathway, ribulose monophosphate pathway, and xylulose monophosphate pathway. The first two pathways are found in prokaryotes and the third is found in yeast. As a special case of methylotrophs, various amines can be used as carbon sources in trimethylamine metabolism.

## Modules complete in this genome
* Coenzyme M biosynthesis (M00358)
* F420 biosynthesis, archaea (M00378)
* 2-Oxocarboxylic acid chain extension, 2-oxoglutarate => 2-oxoadipate => 2-oxopimelate => 2-oxosuberate (M00608)
* Methanogenesis, CO2 => methane (M00567)

## Related pathways
* Glycolysis / Gluconeogenesis; Pentose phosphate pathway; Glycine, serine and threonine metabolism; Lysine biosynthesis; Glyoxylate and dicarboxylate metabolism; Other carbon fixation pathways; Riboflavin metabolism; Folate biosynthesis; Nitrogen metabolism; Sulfur metabolism
